MapMan bin: Coenzyme metabolism > molybdenum cofactor biosynthesis > modification > molybdopterin sulfurase (ABA3)
Species: Eucalyptus grandis
Database: MapMan bin assignment (PLAZA 5.0)
Identifier: 7.1.4.1
Parent bin: Coenzyme metabolism > molybdenum cofactor biosynthesis > modification

Genes assigned to this bin (1):
- LOC104448676 (molybdenum cofactor sulfurase)
